Heme O biosynthesis in Streptomyces indicus

Class: Porphyrin-containing compound metabolism. Proteins placed by automatic annotation (unreviewed entries).

Sub-pathway: heme O from protoheme
Step 1 of 1: heme o synthase (EC 2.5.1.141). Genes: ctaB (SAMN05421806_113144, A0A1G9FIB8)
  heme b + (2E,6E)-farnesyl diphosphate + H2O = Fe(II)-heme o + diphosphate [RHEA:28070]
